# Redox homeostasis > glutathione-based redox regulation > glutathione S-transferase activities > class phi glutathione S-transferase

Organism: Phyllostachys edulis
Source: MapMan bin assignment (PLAZA 5.0)

Genes assigned to this bin (32):
PH02Gene33266, PH02Gene33020, PH02Gene00763, PH02Gene28682, PH02Gene38037, PH02Gene47351, PH02Gene46962, PH02Gene46959, PH02Gene48391, PH02Gene43653, PH02Gene28681, PH02Gene28170, PH02Gene03000, PH02Gene33265, PH02Gene33261, PH02Gene33264, PH02Gene24090, PH02Gene47349, PH02Gene02999, PH02Gene38553, PH02Gene14237, PH02Gene47350, PH02Gene28168, PH02Gene33263, PH02Gene50736,
PH02Gene38549, PH02Gene42545, PH02Gene43243, PH02Gene03580, PH02Gene28167, PH02Gene00813, PH02Gene12093

Identifier: 10.3.3.4
Parent bin: Redox homeostasis > glutathione-based redox regulation > glutathione S-transferase activities
